Tyrosine Biosynthesis (PW327630)

Organism: Brachyspira pilosicoli B2904
Category: Metabolic
Propagated by homology from PW000806

Description
Tyrosine is one of the amino acid used in protein synthesis. The tyrosine biosynthesis pathways is connected with the chorismate biosynthesis pathway. Chorismate biosynthesis produce the chorismate, which can further be converted to prephenate by T-protein. Combined with cofactor, NAD, prephenate has been further converted to 4-Hydroxyphenylpyruvic acid by T-protein with generated NADH and carbon dioxide. Tyrosine aminotransferase catalyzes 4-Hydroxyphenylpyruvic acid to tyrosine, and also converts glutamic acid to oxoglutaric acid. Tyrosine will be further catalyzed into various molecules such as 2-iminoacetate, p-Cresol, 5'Deoxyadenosine and L-Methionine; or it will be exported from cell via the lysine exporter.

Proteins
Bifunctional chorismate mutase/prephenate dehydratase

Genes in the diagram
pheA

Compounds and other labels in the diagram
2-iminoacetate; 4-Hydroxyphenylpyruvic acid; 5'-Deoxyadenosine; Carbon dioxide; Chorismate; Hydrogen Ion; L-Glutamic acid; L-Methionine; L-Tyrosine; NAD; NADH; NADP; NADPH; O-Phosphotyrosine; Oxoglutaric acid; p-Cresol; Phosphate; Prephenate; Protein; S-Adenosylmethionine; Thiamine; Water